Pathway: beta-Lactam resistance - Acinetobacter vivianii
KEGG pathway aviv01501
Organism: Acinetobacter vivianii (Prokaryotes > Bacteria > other Gammaproteobacteria > Acinetobacter)
Projected from a reference pathway through KEGG orthologs, so not all of it need apply to this organism.
Class: Human Diseases > Drug resistance: antimicrobial

Interactions and regulation (reference wiring, genes placed by orthology)
* Key: -> activation, -| inhibition, => induced expression, =| repressed expression, --- binding, -+- dissociation, ..> indirect effect, -/- lost interaction, ... state change.
* LF296_00290 [ampC] -| beta-Lactam antibiotics
* beta-Lactam antibiotics -> LF296_11875 [ampG] (indirect effect)
* LF296_11875 [ampG] -> nagZ (indirect effect)

Genes
* LF296_11875: MFS transporter [K08218]
* nagZ (LF296_02535): beta-N-acetylhexosaminidase [K01207; EC 3.2.1.52]
* LF296_00290: beta-lactamase [K01467; EC 3.5.2.6]

Modules complete in this genome
* Multidrug resistance, efflux pump AdeABC (M00649)
